# Carbon fixation pathways in prokaryotes - Xanthomonas cucurbitae
KEGG pathway xcz00720
Organism: Xanthomonas cucurbitae (Prokaryotes > Bacteria > other Gammaproteobacteria > Xanthomonas)
The steps and any description are KEGG's general ones. This genome's genes are matched to them by orthology.
Only part of this genome's gene assignments is listed here.
Class: Metabolism > Energy metabolism

Carbon fixation is an important pathway for autotrophs living in various environments. Plants and cyanobacteria fix CO2 as organic compounds using solar energy mainly by the reductive pentose phosphate cycle (also called Calvin cycle, Calvin-Benson cycle, or Calvin-Benson-Bassham cycle). There are, at least, five additional carbon fixation pathways known to exist in autotrophic bacteria and archaea, which differ in reducing compounds, energy source, and oxygen sensitivity of enzymes. (i) The reductive citric acid cycle (Arnon-Buchanan cycle) is found in microaerophiles and anaerobes, such as green sulfur bacteria. In one complete turn of this cycle, four molecules of CO2 are fixed by the enzymes that are sensitive to oxygen, resulting in the production of one molecule of oxaloacetate, which is itself an intermediate of the cycle. (ii) The reductive acetyl-CoA pathway (Wood-Ljungdahl pathway) is found in strictly anaerobic bacteria and archaea (Proteobacteria, Planctomycetes, Spirochaetes, and Euryarchaeota), some of which are methane-forming. A bifunctional enzyme, carbon monoxide dehydrogenase/acetyl-CoA synthase, catalyzes the reactions from CO2 to CO and from CO2 to a methyl group, and then to generate acetyl-CoA. (iii) The 3-hydroxypropionate bicycle is found in some green non-sulphur bacteria of the family Chloroflexaceae. In one complete turn of this bicycle, three molecules of bicarbonate are converted into one molecule of pyruvate. In addition, this bicycle provides the secondary benefit of useful intermediates for biosynthesis: acetyl-CoA, glyoxylate, and succinyl-CoA. (iv) The hydroxypropionate-hydroxybutyrate cycle is found in aerobic Crenarchaeota, Acidianus, Metallosphaera, and Sulfolobales. Some of the intermediates and the carboxylation reactions are the same as in the 3-hydroxypropionate bicycle. One complete turn of this cycle generates two molecules of acetyl-CoA, one of which is reutilized in the the cycle and the other is removed for cell material biosynthesis. (v) The dicarboxylate-hydroxybutyrate cycle was named after its intermediates: succinate (a kind of dicarboxylate) and hydroxybutyrate. This cycle has been found only in Ignicoccus hospitals, a strictly anaerobic hyperthermophilic archaea. Recent genome study suggests that this cycle may exist in Desulfurococcales (to which Ignicoccus belongs) and Thermoproteales (a taxon close to the origin of archaea). The first half of the cycle, from acetyl-CoA to succinate-CoA, corresponds to the reductive citric acid cycle and the latter half of the cycle, from succinate-CoA to two molecules of acetyl-CoA, corresponds to the hydroxypropionate-hydroxybutyrate cycle.

Reductive citrate cycle (Arnon-Buchanan cycle) (module M00173, partly present):
1. Acetyl-CoA => Pyruvate. Reaction R01196 or R10866.
2. Pyruvate => Phosphoenolpyruvate. ATP + Pyruvate + H2O <=> AMP + Phosphoenolpyruvate + Orthophosphate (R00199, EC 2.7.9.2). Catalysed by pyruvate, water dikinase: EBN15_10950.
3. Phosphoenolpyruvate => Oxaloacetate. Orthophosphate + Oxaloacetate <=> H2O + Phosphoenolpyruvate + CO2 (R00345, EC 4.1.1.31). Catalysed by phosphoenolpyruvate carboxylase: EBN15_03090.
4. Oxaloacetate => (S)-Malate. (S)-Malate + NAD+ <=> Oxaloacetate + NADH + H+ (R00342, EC 1.1.1.37). Catalysed by malate dehydrogenase: EBN15_03950.
5. (S)-Malate <=> Fumarate. (S)-Malate <=> Fumarate + H2O (R01082, EC 4.2.1.2). Catalysed by fumarate hydratase, class I: EBN15_06155; fumarate hydratase, class II: EBN15_06500.
6. Fumarate <=> Succinate. Quinone + Succinate <=> Hydroquinone + Fumarate (R02164, EC 1.3.5.1). Catalysed by succinate dehydrogenase flavoprotein subunit: EBN15_11135; succinate dehydrogenase iron-sulfur subunit: EBN15_11140; succinate dehydrogenase cytochrome b subunit: sdhC (EBN15_11125); succinate dehydrogenase membrane anchor subunit: sdhD (EBN15_11130).
7. Succinate => Succinyl-CoA. ATP + Succinate + CoA <=> ADP + Orthophosphate + Succinyl-CoA (R00405, EC 6.2.1.5). Catalysed by succinyl-CoA synthetase alpha subunit: sucD (EBN15_14175); succinyl-CoA synthetase beta subunit: EBN15_14180.
8. Succinyl-CoA => 2-Oxoglutarate. Reaction R01197.
9. 2-Oxoglutarate => Isocitrate. Isocitrate + NADP+ <=> 2-Oxoglutarate + CO2 + NADPH + H+ (R00267, EC 1.1.1.42). Catalysed by isocitrate dehydrogenase: EBN15_17080.
10. Isocitrate => cis-Aconitate. Isocitrate <=> cis-Aconitate + H2O (R01900, EC 4.2.1.3). Catalysed by aconitate hydratase 2 / 2-methylisocitrate dehydratase: acnB (EBN15_08085); aconitate hydratase A / 2-methylisocitrate dehydratase: acnA (EBN15_08070).
11. cis-Aconitate => Citrate. Citrate <=> cis-Aconitate + H2O (R01325, EC 4.2.1.3). Catalysed by aconitate hydratase 2 / 2-methylisocitrate dehydratase: acnB; aconitate hydratase A / 2-methylisocitrate dehydratase: acnA.
12. Citrate => (3S)-Citryl-CoA. Reaction R01322.
13. (3S)-Citryl-CoA => Oxaloacetate + Acetyl-CoA. Reaction R00354.

Further reactions:
- Acetyl-CoA => Malonyl-CoA. ATP + Acetyl-CoA + HCO3- <=> ADP + Orthophosphate + Malonyl-CoA (R00742, EC 6.4.1.2). Catalysed by acetyl-CoA carboxylase, biotin carboxylase subunit: accC (EBN15_16640); acetyl-CoA carboxylase carboxyl transferase subunit alpha: EBN15_05890; acetyl-CoA carboxylase carboxyl transferase subunit beta: EBN15_08565; acetyl-CoA carboxylase biotin carboxyl carrier protein: EBN15_16630.
- Acetoacetyl-CoA => Acetyl-CoA. 2 Acetyl-CoA <=> CoA + Acetoacetyl-CoA (R00238, EC 2.3.1.9). Catalysed by acetyl-CoA C-acetyltransferase: EBN15_05650, EBN15_19190.
- 10-Formyltetrahydrofolate => 5,10-Methenyltetrahydrofolate. 5,10-Methenyltetrahydrofolate + H2O <=> 10-Formyltetrahydrofolate + H+ (R01655, EC 3.5.4.9). Catalysed by methylenetetrahydrofolate dehydrogenase (NADP+) / methenyltetrahydrofolate cyclohydrolase: folD (EBN15_10895).
- 5,10-Methenyltetrahydrofolate => 5,10-Methylenetetrahydrofolate. 5,10-Methylenetetrahydrofolate + NADP+ <=> 5,10-Methenyltetrahydrofolate + NADPH (R01220, EC 1.5.1.5). Catalysed by methylenetetrahydrofolate dehydrogenase (NADP+) / methenyltetrahydrofolate cyclohydrolase: folD.
- 5,10-Methylenetetrahydrofolate => 5-Methyltetrahydrofolate. 5-Methyltetrahydrofolate + NAD+ <=> 5,10-Methylenetetrahydrofolate + NADH + H+ (R07168, EC 1.5.1.54). Catalysed by methylenetetrahydrofolate reductase (NADH): EBN15_01610, metF (EBN15_03035).
- Acetate => Acetyl-CoA. ATP + Acetate + CoA <=> AMP + Diphosphate + Acetyl-CoA (R00235, EC 6.2.1.1). Catalysed by acetyl-CoA synthetase: acs (EBN15_00675).
